One subsystem of AGORA2 Lachnospiraceae nov ERR1022353, a genome-scale metabolic model of Lachnospiraceae nov ERR1022353, version 2.01: 13 reactions.
Reactions are grouped by the subsystem they have in other AGORA2 strains.

- chorismate => 4-hydroxybenzoate + Pyruvate in the cytoplasm. Chorismate pyruvate lyase (EC 4.1.3.40), no gene assigned.
- 4-hydroxybenzoate + all-trans-Octaprenyl diphosphate => 3-Octaprenyl-4-hydroxybenzoate + Diphosphate in the cytoplasm. Hydroxybenzoate octaprenyltransferase (EC 2.5.1.39), no gene assigned.
- 3-Octaprenyl-4-hydroxybenzoate + H+ => 2-Octaprenylphenol + CO2 in the cytoplasm. Octaprenyl-hydroxybenzoate decarboxylase (EC 4.1.1.-), no gene assigned.
- 2-Octaprenylphenol + 2 ATP + 3 H2O + NAD+ => 2-Octaprenyl-6-hydroxyphenol + 2 ADP + 3 H+ + NADH + 2 phosphate in the cytoplasm. 2-Octaprenylphenol hydroxylase (anaerobic), no gene assigned.
- 2-Octaprenyl-6-hydroxyphenol + S-Adenosyl-L-methionine => 2-Octaprenyl-6-methoxyphenol + S-Adenosyl-L-homocysteine + H+ in the cytoplasm. 2-octaprenyl-6-hydroxyphenol methylase (EC 2.1.1.222, 2.1.1.64), no gene assigned.
- 2-Octaprenyl-6-methoxyphenol + 2 ATP + 3 H2O + NAD+ => 2-Octaprenyl-6-methoxy-1,4-benzoquinol + 2 ADP + 3 H+ + NADH + 2 phosphate in the cytoplasm. 2-octaprenyl-6-methoxyphenol hydroxylase (anaerobic) (EC 1.14.13.-), no gene assigned.
- 2-Octaprenyl-6-methoxy-1,4-benzoquinol + S-Adenosyl-L-methionine => 2-Octaprenyl-3-methyl-6-methoxy- 1,4-benzoquinol + S-Adenosyl-L-homocysteine + H+ in the cytoplasm. 2-Octaprenyl-6-methoxy-benzoquinol methylase (EC 2.1.1.201), no gene assigned.
- 2-Octaprenyl-3-methyl-6-methoxy- 1,4-benzoquinol + 2 ATP + 3 H2O + NAD+ => 2-Octaprenyl-3-methyl-5-hydroxy-6-methoxy-1,4-benzoquinol + 2 ADP + 3 H+ + NADH + 2 phosphate in the cytoplasm. 2-Octaprenyl-3-methyl-6-methoxy-1,4-benzoquinol hydroxylase (anaerobic) (EC 1.14.13.-), no gene assigned.
- 2-Octaprenyl-3-methyl-5-hydroxy-6-methoxy-1,4-benzoquinol + S-Adenosyl-L-methionine => S-Adenosyl-L-homocysteine + H+ + Ubiquinol-8 in the cytoplasm. 3-Dimethylubiquinonol 3-methyltransferase (EC 2.1.1.64), no gene assigned.
- S-Adenosyl-L-homocysteine + H+ + Menaquinone 7 => 2-Demethylmenaquinone 7 + S-Adenosyl-L-methionine in the cytoplasm. S-adenosylmethione:2-demthylmenaquinone methyltransferase (menaquinone 7), reversed (EC 2.1.1.163), no gene assigned.
- 2-Demethylmenaquinone 7 + CO2 + NADH + Diphosphate => 1,4-Dihydroxy-2-naphthoate + all-trans-Heptaprenyl diphosphate + NAD+ in the cytoplasm. 1,4-dihydroxy-2-naphthoate polyprenyltransferase (EC 2.5.1.74), no gene assigned.
- 1,4-Dihydroxy-2-naphthoate + H+ + all-trans-Octaprenyl diphosphate => 2-Demethylmenaquinol 8 + CO2 + Diphosphate in the cytoplasm. 1,4-dihydroxy-2-naphthoate octaprenyltransferase (EC 2.5.1.74), no gene assigned.
- 2-Demethylmenaquinol 8 + S-Adenosyl-L-methionine => S-Adenosyl-L-homocysteine + H+ + Menaquinol 8 in the cytoplasm. S-adenosylmethione:2-demthylmenaquinole methyltransferase (menaquinone 8) (EC 2.1.1.163), no gene assigned.

Subsystem: Ubiquinone and other terpenoid-quinone biosynthesis